Type VII secretion system in Streptomyces coelicolor A3 2 CFB NBC 0001

Genome GCF_008931305.1 (Actinomycetota); 2 of 11 orthologous groups present.

- EccB, Type VII secretion system protein EccB (COG6049): FQ762_RS29585 (WP_011030413.1, 508 aa)
- EccC, Type VII secretion system protein EccC (COG6062): FQ762_RS29650 (WP_011030426.1, 1321 aa)
Not found in this genome: EccA (COG1223), EccE (COG6050), EspE (COG6052), EspF (COG6053), EspG (COG6054), EspH (COG6055), EspJ (COG6056), EspK (COG6057), EssA (COG6051)
